Gut microbiome atlas model msp_0518: Pyruvate metabolism
Organism: unclassified Coriobacteriia (metagenomic species pangenome msp_0518)
12 reactions.
The model file names no subsystems; reactions are grouped by the subsystem or pathway that their identifiers have in BiGG, VMH, KEGG or MetaCyc, so a group may be only a fragment of its pathway.

reaction | equation | compartment | EC | gene rule | PMID
(S)-Malate:NADP+ oxidoreductase(oxaloacetate-decarboxylating) | NAD + L-Malate <-> NADH + CO2 + Pyruvate | cytosol | 1.1.1.38, 1.1.1.39, 1.1.1.40, 4.1.1.3 | - | -
ATP:pyruvate,water phosphotransferase | H2O + ATP + Pyruvate -> Phosphate + AMP + Phosphoenolpyruvate + H+ | cytosol | 2.7.9.2 | - | -
Acetyl-CoA:formate C-acetyltransferase | CoA + Pyruvate -> Acetyl-CoA + Formate | cytosol | 2.3.1.54 | - | -
Acetyl-CoA:propanoate CoA-transferase | Acetyl-CoA + Propionate <-> Acetate + Propionyl-CoA | cytosol | 2.8.3.1 | - | -
(S)-Malate:NADP+ oxidoreductase(oxaloacetate-decarboxylating) | NADP + L-Malate <-> NADPH + CO2 + Pyruvate | cytosol | 1.1.1.38, 1.1.1.39, 1.1.1.40, 4.1.1.3 | - | -
Oxaloacetate carboxy-lyase | Oxaloacetate + H+ -> CO2 + Pyruvate | cytosol | 4.1.1.3 | - | -
Acetyl adenylate:CoA ligase (AMP-forming) | CoA + Acetyl adenylate -> AMP + Acetyl-CoA | cytosol | 6.2.1.1 | - | -
Acetate:CoA ligase (AMP-forming) | PPi + Acetyl adenylate -> ATP + Acetate + H+ | cytosol | 6.2.1.1 | - | -
(S)-lactaldehyde:NAD+ oxidoreductase | H2O + NAD + L-Lactaldehyde -> NADH + 2 H+ + L-Lactate | cytosol | 1.2.1.21, 1.2.1.22 | - | -
S-(2-Hydroxyacyl)glutathione hydrolase | H2O + (R)-S-Lactoylglutathione -> GSH + H+ + D-Lactate | cytosol | 3.1.2.6 | - | -
(R)-S-Lactoylglutathione methylglyoxal-lyase (isomerizing) | (R)-S-Lactoylglutathione -> GSH + 2-Oxopropanal | cytosol | 4.4.1.5 | - | -
Pyruvaldehyde:NAD+ oxidoreductase | H2O + NAD + 2-Oxopropanal -> NADH + Pyruvate + 2 H+ | cytosol | 1.2.1.22, 1.2.1.23 | - | -